EMBL GEMs Neptunomonas antarctica S3 22: PHAs Metabolism
Organism: Neptunomonas antarctica S3 22
24 reactions and 2 genes.
The model file names no subsystems; reactions are grouped by the subsystem or pathway that their identifiers have in BiGG, VMH, KEGG or MetaCyc, so a group may be only a fragment of its pathway.

1. 3 Hydroxyacyl ACPCoA Transacylase
   (R)-3-Hydroxydecanoyl-[acyl-carrier protein] + CoA <-> Acyl carrier protein + (R)-Hydroxydecanoyl-CoA  (cytosol)

2. 3 Hydroxyacyl ACPCoA Transacylase
   (R)-3-Hydroxydodecanoyl-[acyl-carrier protein] + CoA <-> Acyl carrier protein + (R)-3-Hydroxydodecanoyl-CoA  (cytosol)

3. 3 Hydroxyacyl ACPCoA Transacylase
   (R)-3-Hydroxytetradecanoyl-[acyl-carrier protein] + CoA <-> Acyl carrier protein + (R)-3-hydroxytetradecanoyl-coa  (cytosol)

4. 3 Hydroxyacyl ACPCoA Transacylase
   (R)-3-Hydroxyhexanoyl-[acyl-carrier protein] + CoA <-> Acyl carrier protein + (R)-Hydroxyhexanoyl-CoA  (cytosol)

5. 3 Hydroxyacyl ACPCoA Transacylase
   (R)-3-Hydroxyoctanoyl-[acyl-carrier protein] + CoA <-> Acyl carrier protein + (R)-Hydroxyoctanoyl-CoA  (cytosol)

6. PHAPC80
   (R)-Hydroxyoctanoyl-CoA + Medium-chain length Polyhydroxyalkanoate growing. -> CoA + C8:0-Medium-chain length Polyhydroxyalkanoate.  (cytosol)
   Genes: WP_082400423.1

7. DPHAPC80
   CoA + C8:0-Medium-chain length Polyhydroxyalkanoate. -> (R)-Hydroxyoctanoyl-CoA + Medium-chain length Polyhydroxyalkanoate growing.  (cytosol)

8. 3R  3 Hydroxyacyl CoANADP oxidoreductase, EC 1.1.1.36
   3-Oxooctanoyl-CoA + H+ + NADPH <-> NADP+ + (R)-Hydroxyoctanoyl-CoA  (cytosol)
   Genes: WP_054342266.1

9. PHAPC100
   (R)-Hydroxydecanoyl-CoA + Medium-chain length Polyhydroxyalkanoate growing. -> CoA + C10:0-Medium-chain length Polyhydroxyalkanoate.  (cytosol)
   Genes: WP_082400423.1

10. DPHAPC100
   CoA + C10:0-Medium-chain length Polyhydroxyalkanoate. -> (R)-Hydroxydecanoyl-CoA + Medium-chain length Polyhydroxyalkanoate growing.  (cytosol)

11. 3R  3 Hydroxyacyl CoANADP oxidoreductase, EC 1.1.1.36
   3-Oxodecanoyl-CoA + H+ + NADPH <-> NADP+ + (R)-Hydroxydecanoyl-CoA  (cytosol)
   Genes: WP_054342266.1

12. PHAPC120
   (R)-3-Hydroxydodecanoyl-CoA + Medium-chain length Polyhydroxyalkanoate growing. -> CoA + C12:0-Medium-chain length Polyhydroxyalkanoate.  (cytosol)
   Genes: WP_082400423.1

13. DPHAPC120
   CoA + C12:0-Medium-chain length Polyhydroxyalkanoate. -> (R)-3-Hydroxydodecanoyl-CoA + Medium-chain length Polyhydroxyalkanoate growing.  (cytosol)

14. R  Hydroxyacyl CoANADP oxidoreductase
   3-Oxododecanoyl-CoA + H+ + NADPH <-> NADP+ + (R)-3-Hydroxydodecanoyl-CoA  (cytosol)
   Genes: WP_054342266.1

15. PHAPC121
   (R)-Hydroxydodecanoyl-5-en-CoA + Medium-chain length Polyhydroxyalkanoate growing. -> CoA + C12:1-Medium-chain length Polyhydroxyalkanoate.  (cytosol)
   Genes: WP_082400423.1

16. DPHAPC121
   CoA + C12:1-Medium-chain length Polyhydroxyalkanoate. -> (R)-Hydroxydodecanoyl-5-en-CoA + Medium-chain length Polyhydroxyalkanoate growing.  (cytosol)

17. PHAPC140
   (R)-3-hydroxytetradecanoyl-coa + Medium-chain length Polyhydroxyalkanoate growing. -> CoA + C14:0-Medium-chain length Polyhydroxyalkanoate.  (cytosol)
   Genes: WP_082400423.1

18. DPHAPC140
   CoA + C14:0-Medium-chain length Polyhydroxyalkanoate. -> (R)-3-hydroxytetradecanoyl-coa + Medium-chain length Polyhydroxyalkanoate growing.  (cytosol)

19. 3R  3 Hydroxyacyl CoANADP oxidoreductase, EC 1.1.1.36
   3-Oxotetradecanoyl-CoA + H+ + NADPH <-> NADP+ + (R)-3-hydroxytetradecanoyl-coa  (cytosol)
   Genes: WP_054342266.1

20. PHAPC141
   (R)-3-hydroxy-cis-myristol-7-eoyl-CoA + Medium-chain length Polyhydroxyalkanoate growing. -> CoA + C14:1-Medium-chain length Polyhydroxyalkanoate.  (cytosol)
   Genes: WP_082400423.1

21. DPHAPC141
   CoA + C14:1-Medium-chain length Polyhydroxyalkanoate. -> (R)-3-hydroxy-cis-myristol-7-eoyl-CoA + Medium-chain length Polyhydroxyalkanoate growing.  (cytosol)

22. PHAPC60
   (R)-Hydroxyhexanoyl-CoA + Medium-chain length Polyhydroxyalkanoate growing. -> CoA + C6:0-Medium-chain length Polyhydroxyalkanoate  (cytosol)
   Genes: WP_082400423.1

23. DPHAPC60
   CoA + C6:0-Medium-chain length Polyhydroxyalkanoate -> (R)-Hydroxyhexanoyl-CoA + Medium-chain length Polyhydroxyalkanoate growing.  (cytosol)

24. 3R  3 Hydroxyacyl CoANADP oxidoreductase, EC 1.1.1.36
   3-Oxohexanoyl-CoA + H+ + NADPH <-> NADP+ + (R)-Hydroxyhexanoyl-CoA  (cytosol)
   Genes: WP_054342266.1